Pathway: Inositol phosphate metabolism - Janibacter terrae
KEGG pathway jtr00562
Organism: Janibacter terrae (Prokaryotes > Bacteria > Actinomycetota > Janibacter)
Derived from the reference map by orthology, which does not show that the pathway is active here.
Only part of this genome's gene assignments is listed here.
Class: Metabolism > Carbohydrate metabolism

Reactions
* 3D-3,5/4-Trihydroxycyclohexane-1,2-dione => 5-Deoxy-D-glucuronate. 3D-3,5/4-Trihydroxycyclohexane-1,2-dione + H2O <=> 5-Deoxy-D-glucuronate (R08603, EC 3.7.1.22). Catalysed by 3D-(3,5/4)-trihydroxycyclohexane-1,2-dione acylhydrolase (decyclizing): iolD (V3C34_01975).
* 2-Deoxy-5-keto-D-gluconic acid => 2-Deoxy-5-keto-D-gluconic acid 6-phosphate. 2-Deoxy-5-keto-D-gluconic acid + ATP <=> 2-Deoxy-5-keto-D-gluconic acid 6-phosphate + ADP (R05661, EC 2.7.1.92). Catalysed by 5-dehydro-2-deoxygluconokinase: iolC (V3C34_01990).
* Glycerone phosphate => D-Glyceraldehyde 3-phosphate. D-Glyceraldehyde 3-phosphate <=> Glycerone phosphate (R01015, EC 5.3.1.1). Catalysed by triosephosphate isomerase (TIM): tpiA (V3C34_11395).
* 1D-myo-Inositol 3-phosphate => 1-Phosphatidyl-1D-myo-inositol 3-phosphate. 1D-myo-Inositol 3-phosphate + CDP-diacylglycerol <=> 1-Phosphatidyl-1D-myo-inositol 3-phosphate + CMP (R13328, EC 2.7.8.-). Catalysed by phosphatidylinositol phosphate synthase: V3C34_10295.
